KBase model GCF_000737515.1: Phenylalanine, tyrosine and tryptophan biosynthesis
Organism: Hymenobacter sp. APR13
19 reactions and 21 genes.
The model file names no subsystems; reactions are grouped by the subsystem or pathway that their identifiers have in BiGG, VMH, KEGG or MetaCyc, so a group may be only a fragment of its pathway.

1. ATP:shikimate 3-phosphotransferase, EC 2.7.1.71
   ATP + Shikimate <-> ADP + H+ + 3-phosphoshikimate  (cytosol)
   Genes: N008_RS09635

2. Phosphoenolpyruvate:3-phosphoshikimate 5-O-(1-carboxyvinyl)-transferase, EC 2.5.1.19
   Phosphoenolpyruvate + 3-phosphoshikimate <-> Phosphate + 5-O--1-Carboxyvinyl-3-phosphoshikimate  (cytosol)
   Genes: N008_RS03435

3. 5-O-(1-Carboxyvinyl)-3-phosphoshikimate phosphate-lyase (chorismate-forming), EC 4.2.3.5
   5-O--1-Carboxyvinyl-3-phosphoshikimate -> Phosphate + Chorismate  (cytosol)
   Genes: N008_RS11845

4. Chorismate pyruvate-lyase (amino-accepting), EC 4.1.3.27
   L-Glutamine + Chorismate -> Pyruvate + L-Glutamate + H+ + Anthranilate  (cytosol)
   Genes: N008_RS00600 and N008_RS00605 and N008_RS06100

5. N-(5-Phospho-D-ribosyl)anthranilate:pyrophosphate phosphoribosyl-transferase, EC 2.4.2.18
   Anthranilate + PRPP -> PPi + H+ + N-5-phosphoribosyl-anthranilate  (cytosol)
   Genes: N008_RS00595

6. N-(5-Phospho-beta-D-ribosyl)anthranilate ketol-isomerase, EC 5.3.1.24
   N-5-phosphoribosyl-anthranilate <-> 1-(2-carboxyphenylamino)-1-deoxyribulose 5-phosphate  (cytosol)
   Genes: N008_RS17810 and N008_RS00585

7. 1-(2-Carboxyphenylamino)-1-deoxy-D-ribulose-5-phosphate carboxy-lyase(cyclizing), EC 4.1.1.48
   H+ + 1-(2-carboxyphenylamino)-1-deoxyribulose 5-phosphate -> H2O + CO2 + Indoleglycerol phosphate  (cytosol)
   Genes: N008_RS00590

8. (1S,2R)-1-C-(indol-3-yl)glycerol 3-phosphate D-glyceraldehyde-3-phosphate-lyase, EC 4.1.2.8, 4.2.1.20
   Indoleglycerol phosphate <-> Glyceraldehyde3-phosphate + indol  (cytosol)
   Genes: N008_RS00570 and N008_RS00575

9. L-serine hydro-lyase (adding indole; L-tryptophan-forming), EC 4.2.1.122, 4.2.1.20
   L-Serine + indol -> H2O + L-Tryptophan  (cytosol)
   Genes: N008_RS00570 and N008_RS00575

10. chorismate pyruvate-lyase (amino-accepting; anthranilate-forming), EC 4.1.3.27
   NH3 + Chorismate -> H2O + Pyruvate + H+ + Anthranilate  (cytosol)
   Genes: N008_RS00600 and N008_RS00605 and N008_RS06100

11. Chorismate pyruvatemutase, EC 5.4.99.5
   Chorismate -> Prephenate  (cytosol)

12. Prephenate:NAD+ oxidoreductase(decarboxylating), EC 1.3.1.12
   NAD + Prephenate -> NADH + CO2 + p-hydroxyphenylpyruvate  (cytosol)
   Genes: N008_RS08300

13. Prephenate:NADP+ oxidoreductase(decarboxylating), EC 1.3.1.13
   NADP + Prephenate -> NADPH + CO2 + p-hydroxyphenylpyruvate  (cytosol)
   Genes: N008_RS08300

14. prephenate hydro-lyase (decarboxylating; phenylpyruvate-forming), EC 4.2.1.51, 4.2.1.91
   H+ + Prephenate -> H2O + CO2 + Phenylpyruvate  (cytosol)
   Genes: N008_RS08290

15. L-arogenate:2-oxoglutarate aminotransferase, EC 2.6.1.57, 2.6.1.78
   Oxaloacetate + Pretyrosine <-> L-Aspartate + Prephenate  (cytosol)
   Genes: N008_RS08295

16. Shikimate:NADP+ 3-oxidoreductase, EC 1.1.1.25, 1.1.1.282
   NADP + Shikimate <-> NADPH + H+ + 3-Dehydroshikimate  (cytosol)
   Genes: N008_RS10855

17. Phosphoenolpyruvate:D-erythrose-4-phosphate C-(1-carboxyvinyl)transferase (phosphate hydrolysing, 2-carboxy-2-oxoethyl-forming), EC 2.5.1.54, 4.1.2.15
   H2O + Phosphoenolpyruvate + D-Erythrose4-phosphate -> Phosphate + DAHP  (cytosol)
   Genes: N008_RS00565 and N008_RS08305 and N008_RS03460

18. 2-Dehydro-3-deoxy-D-arabino-heptonate 7-phosphate phosphate-lyase (cyclyzing), EC 4.2.3.4
   DAHP -> Phosphate + 5-Dehydroquinate  (cytosol)
   Genes: N008_RS03440

19. 3-Dehydroquinate hydro-lyase, EC 4.2.1.10
   5-Dehydroquinate -> H2O + 3-Dehydroshikimate  (cytosol)
   Genes: N008_RS00820

Genes: N008_RS00570, N008_RS00575, N008_RS09635, N008_RS08300, N008_RS03440, N008_RS00600, N008_RS00605, N008_RS06100, N008_RS10855, N008_RS08290, N008_RS11845, N008_RS08295, N008_RS17810, N008_RS00585, N008_RS00595, N008_RS03435, N008_RS00820, N008_RS00565, N008_RS08305, N008_RS03460, N008_RS00590